Pathway: Vancomycin resistance - Marinobacter nauticus ATCC 49840
KEGG pathway mhc01502
Organism: Marinobacter nauticus ATCC 49840 (Prokaryotes > Bacteria > other Gammaproteobacteria > Marinobacter)
Projected from a reference pathway through KEGG orthologs, so not all of it need apply to this organism.
Class: Human Diseases > Drug resistance: antimicrobial

[Genes]
ddlB (MARHY0794): D-alanine:D-alanine ligase [K01921; EC 6.3.2.4]
dadX (MARHY0859): alanine racemase 2, PLP-binding [K01775; EC 5.1.1.1]
murF (MARHY0788): D-alanine:D-alanine-adding enzyme [K01929; EC 6.3.2.10]
mraY (MARHY0789): phospho-N-acetylmuramoyl-pentapeptide transferase [K01000; EC 2.7.8.13]
murG (MARHY0792): N-acetylglucosaminyl transferase [K02563; EC 2.4.1.227]
